AGORA2 Enterococcus faecalis ERR2221346: Glutamate metabolism
Organism: Enterococcus faecalis ERR2221346
5 reactions and 5 genes.

- D-Glutamate ⇌ L-glutamate in the cytosol. glutamate racemase (EC 5.1.1.3), encoded by ERR2221346.contigs.RAST.CDS.2310. MetaNetX MNXR31606.
- ATP + L-glutamate + Ammonium → ADP + L-glutamine + proton + hydrogenphosphate in the cytosol. Glutamine Synthetase (EC 6.3.1.2), encoded by ERR2221346.contigs.RAST.CDS.2216. Rhea 16172; KEGG R00253; MetaNetX MNXR100024.
- 2 L-glutamate + Nicotinamide adenine dinucleotide phosphate ⇌ 2-Oxoglutarate + L-glutamine + proton + Nicotinamide adenine dinucleotide phosphate - reduced in the cytosol. L-Glutamate:NADP+ oxidoreductase (transaminating) (EC 1.4.1.13), encoded by (ERR2221346.contigs.RAST.CDS.1414 or ERR2221346.contigs.RAST.CDS.1394) and unknown gene. MetaNetX MNXR31609.
- L-glutamate + Water + Nicotinamide adenine dinucleotide phosphate ⇌ 2-Oxoglutarate + proton + Nicotinamide adenine dinucleotide phosphate - reduced + Ammonium in the cytosol. glutamate dehydrogenase (NADP) (EC 1.4.1.4), encoded by ERR2221346.contigs.RAST.CDS.2599. MetaNetX MNXR82980.
- 1-Pyrroline-5-carboxylate + 2 Water + Nicotinamide adenine dinucleotide → L-glutamate + proton + Nicotinamide adenine dinucleotide - reduced in the cytosol. 1-pyrroline-5-carboxylate dehydrogenase (EC 1.5.1.12), no gene assigned. MetaNetX MNXR69619.

Genes: ERR2221346.contigs.RAST.CDS.2216, ERR2221346.contigs.RAST.CDS.2599, ERR2221346.contigs.RAST.CDS.1414, ERR2221346.contigs.RAST.CDS.1394, ERR2221346.contigs.RAST.CDS.2310